EMBL GEMs Eubacterium aggregans SR12: Valine, leucine, and isoleucine metabolism
Organism: Eubacterium aggregans SR12
16 reactions and 14 genes.
The model file names no subsystems; reactions are grouped by the subsystem or pathway that their identifiers have in BiGG, VMH, KEGG or MetaCyc, so a group may be only a fragment of its pathway.

1. Acetolactate synthase, EC 2.2.1.6
   H+ + 2 Pyruvate → (S)-2-Acetolactate + CO2  (cytosol)
   Genes: WP_090305891.1 or WP_090308501.1 or (WP_090246809.1 and WP_090305891.1) or (WP_090246809.1 and WP_090308501.1) or (WP_090308501.1 and WP_090308779.1)

2. Ketol-acid reductoisomerase (2,3-dihydroxy-3-methylbutanoate), EC 1.1.1.86
   (R)-2,3-Dihydroxy-3-methylbutanoate + Nicotinamide adenine dinucleotide phosphate ⇌ (S)-2-Acetolactate + H+ + Nicotinamide adenine dinucleotide phosphate - reduced  (cytosol)
   Genes: WP_090246593.1

3. Dihydroxy-acid dehydratase (2,3-dihydroxy-3-methylbutanoate), EC 4.2.1.9
   (R)-2,3-Dihydroxy-3-methylbutanoate → 3-Methyl-2-oxobutanoate + H2O  (cytosol)
   Genes: WP_090305894.1

4. 2-isopropylmalate synthase, EC 2.3.3.13
   3-Methyl-2-oxobutanoate + Acetyl-CoA + H2O → 3-Carboxy-3-hydroxy-4-methylpentanoate + Coenzyme A + H+  (cytosol)
   Genes: WP_090305901.1 or WP_090306006.1

5. 2-isopropylmalate hydratase, EC 4.2.1.33
   2-Isopropylmaleate + H2O ⇌ 3-Carboxy-3-hydroxy-4-methylpentanoate  (cytosol)
   Genes: WP_090305899.1 and WP_090309261.1

6. Valine transaminase, EC 2.6.1.6
   2-Oxoglutarate + L-Valine ⇌ 3-Methyl-2-oxobutanoate + L-Glutamate  (cytosol)
   Genes: WP_090308953.1

7. Isoleucine transaminase, EC 2.6.1.42
   2-Oxoglutarate + L-Isoleucine ⇌ (S)-3-Methyl-2-oxopentanoate + L-Glutamate  (cytosol)
   Genes: WP_090308953.1

8. Leucine transaminase, EC 2.6.1.67
   2-Oxoglutarate + L-Leucine ⇌ 4-Methyl-2-oxopentanoate + L-Glutamate  (cytosol)
   Genes: WP_090308953.1

9. Leucine transaminase (irreversible), EC 2.6.1.67
   4-Methyl-2-oxopentanoate + L-Glutamate → 2-Oxoglutarate + L-Leucine  (cytosol)
   Genes: WP_090308799.1

10. 3-isopropylmalate dehydrogenase, EC 1.1.1.85
   3-Carboxy-2-hydroxy-4-methylpentanoate + Nicotinamide adenine dinucleotide → 3-Carboxy-4-methyl-2-oxopentanoate + H+ + Nicotinamide adenine dinucleotide - reduced  (cytosol)
   Genes: WP_090305897.1

11. 2-Oxo-4-methyl-3-carboxypentanoate decarboxylation, EC 1.1.1.85
   3-Carboxy-4-methyl-2-oxopentanoate + H+ → 4-Methyl-2-oxopentanoate + CO2  (cytosol)
   Genes: none (spontaneous)

12. 3-isopropylmalate dehydratase, EC 4.2.1.33
   3-Carboxy-2-hydroxy-4-methylpentanoate ⇌ 2-Isopropylmaleate + H2O  (cytosol)
   Genes: WP_090305899.1 and WP_090309261.1

13. L-threonine deaminase, EC 4.3.1.19
   L-Threonine → 2-Oxobutanoate + Ammonium  (cytosol)
   Genes: WP_090308056.1

14. 2-aceto-2-hydroxybutanoate synthase, EC 2.2.1.6
   2-Oxobutanoate + H+ + Pyruvate → (S)-2-Aceto-2-hydroxybutanoate + CO2  (cytosol)
   Genes: (WP_090246809.1 and WP_090305891.1) or (WP_090246809.1 and WP_090308501.1) or (WP_090308501.1 and WP_090308779.1)

15. Ketol-acid reductoisomerase (2-Acetolactate), EC 1.1.1.86
   (S)-2-Aceto-2-hydroxybutanoate + H+ + Nicotinamide adenine dinucleotide phosphate - reduced ⇌ (R)-2,3-Dihydroxy-3-methylpentanoate + Nicotinamide adenine dinucleotide phosphate  (cytosol)
   Genes: WP_090246593.1

16. Dihydroxy-acid dehydratase (2,3-dihydroxy-3-methylpentanoate), EC 4.2.1.9
   (R)-2,3-Dihydroxy-3-methylpentanoate → (S)-3-Methyl-2-oxopentanoate + H2O  (cytosol)
   Genes: WP_090305894.1